Organism: Cyanidioschyzon merolae
Source: MapMan bin assignment (Mercator4 X4, Ensembl Plants 39)

Genes assigned to this bin (1):
- CYME_CMD185C (TATA-box binding protein-associated factor 13)

MapMan bin: RNA biosynthesis > RNA polymerase II-dependent transcription > pre-initiation complex > TFIId basal transcription regulation complex > SPT3/TAF13 component
Identifier: 15.3.2.3.13
Parent bin: RNA biosynthesis > RNA polymerase II-dependent transcription > pre-initiation complex > TFIId basal transcription regulation complex
